One subsystem of EMBL GEMs Tolypothrix bouteillei VB521301, a genome-scale metabolic model of Tolypothrix bouteillei VB521301: 79 reactions and 75 genes.
The model file names no subsystems; reactions are grouped by the subsystem or pathway that their identifiers have in BiGG, VMH, KEGG or MetaCyc, so a group may be only a fragment of its pathway.

reaction | equation | compartment | EC | gene rule | PMID
2-dehydro-D-gluconate reductase (NADH) | H+ + NADH + 2-Dehydro-D-gluconate -> D-Gluconate + NAD+ | cytosol | - | WP_050045625.1 | -
5-dehydro-D-gluconate reductase | 5-Dehydro-D-gluconate + H+ + NADPH <-> D-Gluconate + NADP+ | cytosol | 1.1.1.69 | WP_038073405.1 | -
Gluconokinase | ATP + D-Gluconate -> 6-Phospho-D-gluconate + ADP + H+ | cytosol | 2.7.1.12 | WP_038073395.1 | -
2-dehydro-D-gluconate reductase (NADPH) | H+ + NADPH + 2-Dehydro-D-gluconate -> D-Gluconate + NADP+ | cytosol | 1.1.1.215 | WP_050045625.1 | -
Arabinose-5-phosphate isomerase | D-Ribulose 5-phosphate <-> D-Arabinose 5-phosphate | cytosol | 5.3.1.13 | - | -
Acetate-CoA ligase (ADP-forming) | ATP + CoA + Propionate (n-C3:0) -> ADP + Phosphate + Propanoyl-CoA | cytosol | 6.2.1.13 | WP_038083448.1 | -
2-methylcitrate synthase | H2O + Oxaloacetate + Propanoyl-CoA -> 2-Methylcitrate + CoA + H+ | cytosol | 2.3.3.5 | - | -
N-acetylmuramate 6-phosphate hydrolase | N-acetylmuramate 6-phosphate + H2O -> N-Acetyl-D-glucosamine 6-phosphate + D-Lactate | cytosol | 4.2.1.126 | WP_038076582.1 | -
N-acetylglucosamine-6-phosphate deacetylase | N-Acetyl-D-glucosamine 6-phosphate + H2O -> Acetate + D-Glucosamine 6-phosphate | cytosol | 3.5.1.25 | WP_038081477.1 | -
Glucosamine-6-phosphate deaminase | D-Glucosamine 6-phosphate + H2O -> D-Fructose 6-phosphate + Ammonium | cytosol | 3.5.99.6 | WP_038081986.1 | -
D-fructose 6-phosphate phosphatase | D-Fructose 6-phosphate + H2O -> D-Fructose + Phosphate | cytosol | - | WP_038091831.1 | -
Hexokinase (D-fructose:ATP) | ATP + D-Fructose -> ADP + D-Fructose 6-phosphate + H+ | cytosol | 2.7.1.4 | WP_038074214.1 | -
Mannose-6-phosphate isomerase | D-Mannose 6-phosphate <-> D-Fructose 6-phosphate | cytosol | 5.3.1.8 | WP_038088485.1 or WP_038091447.1 or WP_050045338.1 | -
N-acetylmannosamine 6-phosphate epimerase | N-Acetyl-D-mannosamine 6-phosphate <-> N-Acetyl-D-glucosamine 6-phosphate | cytosol | 5.1.3.9 | - | -
Alcohol dehydrogenase (glycerol) | D-Glyceraldehyde + H+ + NADH <-> Glycerol + NAD+ | cytosol | 1.1.1.72 | WP_038080916.1 | -
Glycerol dehydrogenase | Glycerol + NAD+ -> Dihydroxyacetone + H+ + NADH | cytosol | 1.1.1.6 | WP_038076835.1 | -
Glycerol kinase | ATP + Glycerol -> ADP + Glycerol 3-phosphate + H+ | cytosol | 2.7.1.30 | WP_038108733.1 or WP_072040728.1 | -
Glycerol-3-phosphatase | Glycerol 3-phosphate + H2O -> Glycerol + Phosphate | cytosol | 3.1.3.21 | WP_038091831.1 | -
Alcohol dehydrogenase (butanol) | NAD+ + Butanol <-> Butanal + H+ + NADH | cytosol | 1.1.1, 1.1.1.- | WP_038071962.1 | -
Aldehyde dehydrogenase (butanal, NAD) | Butanal + H2O + NAD+ -> Butyrate (n-C4:0) + 2 H+ + NADH | cytosol | - | WP_038075203.1 or WP_038105972.1 | -
N-acetyl-D-mannosamine kinase | N-Acetyl-D-mannosamine + ATP -> N-Acetyl-D-mannosamine 6-phosphate + ADP + H+ | cytosol | 2.7.1.60 | - | -
L-fucose isomerase | D Arabinose <-> D-Ribulose | cytosol | 5.3.1.3 | WP_050045134.1 | -
L-arabinose isomerase | L-Arabinose <-> L-Ribulose | cytosol | 5.3.1.4 | - | -
L-ribulokinase (L-ribulose) | ATP + L-Ribulose -> ADP + H+ + L-Ribulose 5-phosphate | cytosol | 2.7.1.16 | - | -
L-ribulose-phosphate 4-epimerase | L-Ribulose 5-phosphate <-> D-Xylulose 5-phosphate | cytosol | 5.1.3.4 | WP_038074282.1 | -
Arginine deiminase | L-Arginine + H2O -> L-Citrulline + Ammonium | cytosol | 3.5.3.6 | WP_038079521.1 | -
3,5-cyclic-nucleotide phosphodiesterase | H2O + Cyclic diguanosine monophosphate -> H+ + 5-Phosphoguanylyl(3->5)guanosine | cytosol | - | WP_038073874.1 or WP_038075026.1 or WP_038082416.1 or WP_050045814.1 or WP_050045944.1 or WP_050046551.1 or WP_050046883.1 or WP_082051725.1 | -
Cytidine hydrolase | Cytidine + H2O -> Cytosine + D-Ribose | cytosol | 3.2.2.8 | WP_038076041.1 | -
Ribokinase | ATP + D-Ribose -> ADP + H+ + Alpha-D-Ribose 5-phosphate | cytosol | 2.7.1.15 | WP_038076038.1 or WP_038081897.1 | -
Phosphopentomutase | Alpha-D-Ribose 1-phosphate <-> Alpha-D-Ribose 5-phosphate | cytosol | 5.4.2, 5.4.2.2, 5.4.2.7 | WP_038075024.1 or WP_038101852.1 | -
Ribose 5-phosphate phosphatase | H2O + Alpha-D-Ribose 5-phosphate -> Phosphate + D-Ribose | cytosol | - | WP_038091831.1 | -
D-galactose 1-phosphatase | Alpha-D-Galactose 1-phosphate + H2O -> D-Galactose + Phosphate | periplasm | 3.1.3.94 | WP_038077821.1 | -
A-galactosidase (melibiose) | H2O + Melibiose -> D-Galactose + D-Glucose | cytosol | 3.2.1.22 | WP_038076533.1 or WP_038082100.1 | -
Galactokinase | ATP + D-Galactose <-> ADP + Alpha-D-Galactose 1-phosphate + H+ | cytosol | 2.7.1.6 | WP_038089532.1 | -
Glucuronate isomerase (D-glucuronate) | D-Glucuronate <-> D-Fructuronate | cytosol | 5.3.1.12 | WP_038073401.1 | -
Mannonate oxidoreductase | D-Mannonate + NAD+ <-> D-Fructuronate + H+ + NADH | cytosol | 1.1.1.57 | WP_038088868.1 | -
Glucuronate isomerase (D-galacturonate) | D-Galacturonate <-> D-Tagaturonate | cytosol | 5.3.1.12 | WP_038073401.1 | -
Hydroxypyruvate reductase (NADH) | H+ + Hydroxypyruvate + NADH -> (R)-Glycerate + NAD+ | cytosol | 1.1.1.81 | WP_038077152.1 or WP_038085503.1 or WP_050045625.1 | -
Tartronate semialdehyde reductase | 2-Hydroxy-3-oxopropanoate + H+ + NADH <-> (R)-Glycerate + NAD+ | cytosol | 1.1.1.60 | WP_038074180.1 | -
Hydroxypyruvate reductase (NADPH) | H+ + Hydroxypyruvate + NADPH -> (R)-Glycerate + NADP+ | cytosol | 1.1.1.81 | WP_050045625.1 | -
Ketoinositol reductase | Myo-Inositol + NADP+ <-> H+ + NADPH + 2-Inosose | cytosol | - | WP_038083015.1 | -
B-galactosidase | H2O + Lactose -> D-Galactose + D-Glucose | cytosol | 3.2.1.23 | WP_038089585.1 | -
Lactaldehyde dehydrogenase | H2O + L-Lactaldehyde + NAD+ -> 2 H+ + L-Lactate + NADH | cytosol | 1.2.1.22 | WP_038071962.1 or WP_038075203.1 or WP_038080916.1 or WP_038088466.1 or WP_038105972.1 | -
Lacaldehyde reductase (S-propane-1,2-diol forming) | H+ + L-Lactaldehyde + NADH <-> (S)-Propane-1,2-diol + NAD+ | cytosol | 1.1.1.77 | WP_050045934.1 | -
Methylisocitrate lyase | Methylisocitrate <-> Pyruvate + Succinate | cytosol | 4.1.3.30 | WP_038085968.1 | -
3-oxoacid CoA-transferase (Succinyl-CoA: 3-methylbutanoate) | Succinyl-CoA + 3-Methylbutanoic acid <-> Succinate + Isovaleryl-CoA | cytosol | - | - | -
4-methyl-2-oxopentaoate dehydrogenase (ferredoxin) | 4-Methyl-2-oxopentanoate + CoA + Ferredoxin (oxidized form 4:2) <-> CO2 + H+ + Isovaleryl-CoA + Ferredoxin (reduced form 4:2) | cytosol | - | - | -
Maltodextrin glucosidase (maltoheptaose) | H2O + Maltoheptaose -> D-Glucose + Maltohexaose | cytosol | 3.2.1.20 | WP_038076533.1 or WP_038082100.1 | -
Maltodextrin glucosidase (maltohexaose) | H2O + Maltohexaose -> D-Glucose + Maltopentaose | cytosol | 3.2.1.20 | WP_038076533.1 or WP_038082100.1 | -
Maltodextrin glucosidase (maltopentaose) | H2O + Maltopentaose -> D-Glucose + Maltotetraose | cytosol | 3.2.1.74 | WP_038076533.1 or WP_038082100.1 | -
Maltodextrin glucosidase (maltotetraose) | H2O + Maltotetraose -> D-Glucose + Maltotriose | cytosol | - | WP_038076533.1 or WP_038082100.1 | -
Maltodextrin glucosidase (maltotriose) | H2O + Maltotriose -> D-Glucose + Maltose | cytosol | 3.2.1.20 | WP_038076533.1 or WP_038082100.1 | -
Maltose trehalose isomerase | Trehalose <-> Maltose | cytosol | 5.4.99.16 | WP_038080132.1 or WP_038099778.1 | -
Maltooligosyltrehalose synthase (maltotetraose) | Maltotetraose -> Maltosyltrehalose | cytosol | - | WP_038079074.1 | -
Maltooligosyltrehalose trehalohydrolase (maltosyltrehalose) | H2O + Maltosyltrehalose -> Maltose + Trehalose | cytosol | - | WP_038079076.1 | -
Maltooligosyltrehalose synthase (maltopentaose) | Maltopentaose -> Maltotriosyltrehalose | cytosol | - | WP_038079074.1 | -
Maltooligosyltrehalose trehalohydrolase (maltotriosyltrehalose) | H2O + Maltotriosyltrehalose -> Maltotriose + Trehalose | cytosol | - | WP_038079076.1 | -
Maltooligosyltrehalose synthase (maltohexaose) | Maltohexaose -> Maltotetraosyltrehalose | cytosol | - | WP_038079074.1 | -
Maltooligosyltrehalose trehalohydrolase (maltotetraosyltrehalose) | H2O + Maltotetraosyltrehalose -> Maltotetraose + Trehalose | cytosol | - | WP_038079076.1 | -
Methylmalonyl-CoA mutase | Succinyl-CoA -> (S)-Methylmalonyl-CoA | cytosol | - | - | -
D-mannonate hydrolyase | D-Mannonate -> 2-Dehydro-3-deoxy-D-gluconate + H2O | cytosol | 4.2.1.8 | - | -
Maltooligosyltrehalose synthase (maltoheptaose) | Maltoheptaose -> Maltopentaosyltrehalose | cytosol | - | WP_038079074.1 | -
Maltooligosyltrehalose trehalohydrolase (maltopentaosyltrehalose) | H2O + Maltopentaosyltrehalose -> Maltopentaose + Trehalose | cytosol | - | WP_038079076.1 | -
2-Oxobutanoate formate lyase | 2-Oxobutanoate + CoA -> Formate + Propanoyl-CoA | cytosol | 2.3.1.54 | WP_038085598.1 and WP_038085603.1 | -
Phenylacetate-CoA ligase | ATP + CoA + Phenylacetic acid -> AMP + Phenylacetyl-CoA + Diphosphate | cytosol | 6.2.1.30 | WP_038073955.1 | -
Phosphofructokinase | ATP + D-Tagatose 6-phosphate -> ADP + H+ + D-Tagatose 1,6-biphosphate | cytosol | 2.7.1.56 | WP_038087390.1 | -
Tagatose-bisphosphate aldolase | D-Tagatose 1,6-biphosphate <-> Dihydroxyacetone phosphate + Glyceraldehyde 3-phosphate | cytosol | 4.1.2.40 | - | -
Alkaline phosphatase | Dihydroxyacetone phosphate + H2O -> Dihydroxyacetone + Phosphate | cytosol | 3.1.3.2 | WP_038079444.1 | -
Phosphoglycolate phosphatase | 2-Phosphoglycolate + H2O -> Glycolate + Phosphate | cytosol | 3.1.3.18 | WP_038074332.1 or WP_038079702.1 or WP_038088401.1 or WP_038088767.1 | -
Phosphoglucomutase | D-Glucose 1-phosphate <-> D-Glucose 6-phosphate | cytosol | 5.4.2.5 | WP_038081987.1 or WP_038088329.1 or WP_038101852.1 | -
Phosphomannomutase | D-Mannose 1-phosphate <-> D-Mannose 6-phosphate | cytosol | 5.4.2.8 | WP_038082871.1 | -
Phosphopentomutase 2 (deoxyribose) | 2-Deoxy-D-ribose 1-phosphate <-> 2-Deoxy-D-ribose 5-phosphate | cytosol | 5.4.2.7 | - | -
Deoxyribose-phosphate aldolase | 2-Deoxy-D-ribose 5-phosphate -> Acetaldehyde + Glyceraldehyde 3-phosphate | cytosol | 4.1.2.4 | WP_038078819.1 | -
Aldehyde dehydrogenase (acetaldehyde, NAD) | Acetaldehyde + H2O + NAD+ -> Acetate + 2 H+ + NADH | cytosol | 1.2.1.5 | WP_038075203.1 or WP_038083712.1 or WP_038105972.1 or WP_050045934.1 | -
Sucrose hydrolyzing enzyme | H2O + Sucrose -> D-Fructose + D-Glucose | cytosol | 3.2.1.48 | - | -
UDPglucose 4-epimerase | UDPglucose <-> UDPgalactose | cytosol | 5.1.3.2 | WP_038076345.1 or WP_038078587.1 or WP_038080605.1 or WP_038081160.1 or WP_038089530.1 or WP_038092147.1 | -
Uridine hydrolase | H2O + Uridine -> D-Ribose + Uracil | cytosol | 3.2.2.3 | WP_038076041.1 | -
Xylose isomerase | D-Xylose <-> D-Xylulose | cytosol | 5.3.1.5 | - | -
Xylulokinase | ATP + D-Xylulose -> ADP + H+ + D-Xylulose 5-phosphate | cytosol | 2.7.1.17 | WP_038082639.1 or WP_038088867.1 | -

Genes: WP_050045625.1, WP_038073405.1, WP_038083448.1, WP_038076582.1, WP_038081477.1, WP_038080916.1, WP_038071962.1, WP_038075203.1, WP_038083712.1, WP_038105972.1, WP_050045934.1, WP_038079444.1, WP_050045134.1, WP_038079521.1, WP_038073874.1, WP_038075026.1, WP_038082416.1, WP_050045814.1, WP_050045944.1, WP_050046551.1, WP_050046883.1, WP_082051725.1, WP_038076041.1, WP_038078819.1, WP_038091831.1, WP_038081986.1, WP_038077821.1, WP_038089532.1, WP_038076533.1, WP_038082100.1, WP_038076835.1, WP_038108733.1, WP_072040728.1, WP_038073395.1, WP_038073401.1, WP_038074214.1, WP_038077152.1, WP_038085503.1, WP_038083015.1, WP_038089585.1, WP_038088466.1, WP_038088485.1, WP_038091447.1, WP_050045338.1, WP_038088868.1, WP_038085968.1, WP_038079076.1, WP_038079074.1, WP_038080132.1, WP_038099778.1, WP_038085598.1, WP_038085603.1, WP_038073955.1, WP_038087390.1, WP_038074332.1, WP_038079702.1, WP_038088401.1, WP_038088767.1, WP_038081987.1, WP_038088329.1, WP_038101852.1, WP_038082871.1, WP_038075024.1, WP_038076038.1, WP_038081897.1, WP_038074282.1, WP_038074180.1, WP_038076345.1, WP_038078587.1, WP_038080605.1, WP_038081160.1, WP_038089530.1, WP_038092147.1, WP_038082639.1, WP_038088867.1

Subsystem: Alternate Carbon Metabolism